Jasmonic acid signaling

Organism: Setaria italica
Source: Plant Reactome R-SIT-6787011

Inferred computationally, by protein orthology, from the curated rice pathway; names of forms and residue numbers follow that pathway's proteins.

Part of: Hormone signaling, transport, and metabolism

Steps (the source gives no order; links and order are inferred where one step's product is used by another):

Reaction 1: Nuclear uptake of JAZ
Inputs: JAZ [cytosol]
Outputs: JAZ [nucleoplasm]
Where:
  JAZ = any of LOC101780536, LOC101780140, LOC101781339, LOC101753493, LOC101771204, LOC101769572, LOC101761171, LOC101755052, LOC101760884, LOC101777785, LOC101786707, LOC101780819
Followed by: step 2, step 8

Reaction 2: JAZ binds MYC like
Inputs: JAZ + MYC like
Outputs: JAZ/MYC complex
Location: nucleoplasm
Where:
  MYC like = any of LOC101754344, SETIT_0047952mg, SETIT_039973mg, Homologues of MYC like (Os09g0519100)
  Homologues of MYC like (Os09g0519100) = any of LOC101772620, LOC101773024
  JAZ/MYC complex = complex of JAZ, MYC like
Followed by: step 3, step 7

Reaction 3: JAZ/MYC binds NINJA
Inputs: JAZ/MYC complex + NINJA
Outputs: JAZ/MYC/NINJA complex
Location: nucleoplasm
Where:
  NINJA = any of LOC101753107, LOC101752668, LOC101769686
  JAZ/MYC/NINJA complex = complex of JAZ/MYC complex, NINJA
Followed by: step 4

Reaction 4: JAZ/MYC/NINJA binds TPL
Inputs: JAZ/MYC/NINJA complex + TPL
Outputs: JAZ/MYC/NINJA/TPL complex
Location: nucleoplasm
Where:
  TPL = any of LOC101766246, LOC101785828
  JAZ/MYC/NINJA/TPL complex = complex of JAZ/MYC/NINJA complex, TPL
Followed by: step 5

Reaction 5: JAZ/MYC/NINJA/TPL binds HDA19
Inputs: JAZ/MYC/NINJA/TPL complex + HDA19 like
Outputs: JAZ/MYC/NINJA/TPL - HDA19
Location: nucleoplasm
Where:
  HDA19 like = any of LOC101774753, LOC101756624, LOC101754782
  JAZ/MYC/NINJA/TPL - HDA19 = complex of JAZ/MYC/NINJA/TPL complex, HDA19 like
Followed by: step 6

Reaction 6: MYC induced transcription of JA induced genes
Inputs: MYC like
Outputs: MYC induced transcription
Location: nucleoplasm
Inhibited by: JAZ/MYC/NINJA/TPL - HDA19

Reaction 7: Transcription of OsOPR
Inputs: LOC101780587
Outputs: Transcription of OsOPR
Location: nucleoplasm
Positive regulators: MYC like
Inhibited by: JAZ/MYC complex

Reaction 8: SLR1 (Os03g0707600) [cytosol] Transcription repression by SLR1 [nucleoplasm]
Inputs: LOC101771327 [cytosol]
Outputs: Transcription repression by SLR1 [nucleoplasm]
Inhibited by: JAZ [nucleoplasm]

Reaction 9: Jasmonate conjugation
Inputs: (-)-jasmonate + ATP + L-Ile
Outputs: Jasmonyl-isoleucine + AMP + PPi
Location: cytosol
Catalysed by: Jasmonyl-isoleucine synthetase, ligase activity, forming carbon-nitrogen bonds (EC 6.3)
Where:
  L-Ile = L-isoleucine zwitterion
  Jasmonyl-isoleucine = (-)-Jasmonoyl-L-isoleucine
  Jasmonyl-isoleucine synthetase = any of LOC101768804, Homologues of JAR1 (Os05g0586200), LOC101768975
  Homologues of JAR1 (Os05g0586200) = any of LOC101771047, LOC101781042
Followed by: step 10

Reaction 10: COI1 binds JA-Ile conjugate
Inputs: COI1 [cytosol] + Jasmonyl-isoleucine [cytosol]
Outputs: COI1 bound to JA-Ile [cytoplasm]
Where:
  COI1 = any of LOC101755570, LOC101777849, LOC101774165
  COI1 bound to JA-Ile = complex of jasmonoyl-isoleucine, COI1
  jasmonoyl-isoleucine = (-)-Jasmonoyl-L-isoleucine
Followed by: step 11

Reaction 11: Ubiquitination and proteosomal degradation of JAZ
Inputs: JAZ
Location: cytosol
Positive regulators: COI1 bound to JA-Ile [cytoplasm]

Reaction 12: Nuclear uptake of JAV1
Inputs: JAV1 [cytosol]
Outputs: JAV1 [nucleoplasm]
Where:
  JAV1 = any of LOC101784027, LOC101771569, LOC101757222
Followed by: step 13

Reaction 13: JAV1 binds WRKY
Inputs: JAV1 + WRKY
Outputs: JAV1 - WRKY
Location: nucleoplasm
Where:
  WRKY = any of LOC101782717, LOC101756513, LOC101754653, LOC101758356, LOC101783176, LOC101776206, LOC101754625, LOC101786418, LOC101759724
  JAV1 - WRKY = complex of JAV1, WRKY

Reaction 14: Ubiquitination and proteosomal degradation of JAV1
Inputs: JAV1
Location: cytosol

Reaction 15: EIN3/EILI [cytosol] EIN3/EIL1 induced transcription [nucleoplasm]
Inputs: EIN3/EILI [cytosol]
Outputs: EIN3/EIL1 induced transcription [nucleoplasm]
Where:
  EIN3/EILI = any of LOC101764400, LOC101784320, LOC101762648, LOC101778576

Reaction 16: Transcription of PDF 2.1 like
Outputs: PDF 2.1 Like
Location: nucleoplasm
Positive regulators: LOC101776079
Where:
  PDF 2.1 Like = any of LOC101784585, Homologues of PDF2.1 like (Os02g0629800)
  Homologues of PDF2.1 like (Os02g0629800) = any of LOC101754239, SETIT_018895mg

Reaction 17: ORA59/ERF Like [nucleoplasm] upregulation of ERF [nucleoplasm]
Inputs: LOC101776079
Outputs: upregulation of ERF
Location: nucleoplasm
Positive regulators: EIN3/EILI [cytosol]

Members (54): LOC101752668, LOC101753107, LOC101753493, LOC101754239, LOC101754344, LOC101754625, LOC101754653, LOC101754782, LOC101755052, LOC101755570, LOC101756513, LOC101756624, LOC101757222, LOC101758356, LOC101759724, LOC101760884, LOC101761171, LOC101762648, LOC101764400, LOC101766246, LOC101768804, LOC101768975, LOC101769572, LOC101769686, LOC101771047, LOC101771204, LOC101771327, LOC101771569, LOC101772620, LOC101773024, LOC101774165, LOC101774753, LOC101776079, LOC101776206, LOC101777785, LOC101777849, LOC101778576, LOC101780140, LOC101780536, LOC101780587, LOC101780819, LOC101781042, LOC101781339, LOC101782717, LOC101783176, LOC101784027, LOC101784320, LOC101784585, LOC101785828, LOC101786418, LOC101786707, SETIT_0047952mg, SETIT_018895mg, SETIT_039973mg